Pathway: Lipoic acid metabolism - Adhaeribacter radiodurans
KEGG pathway add00785
Organism: Adhaeribacter radiodurans (Prokaryotes > Bacteria > Bacteroidota > Adhaeribacter)
The steps and any description are KEGG's general ones. This genome's genes are matched to them by orthology.
Class: Metabolism > Metabolism of cofactors and vitamins

## Pyruvate oxidation, pyruvate => acetyl-CoA (module M00307, complete in this genome)
Step 1: Pyruvate + Thiamin diphosphate => 2-(alpha-Hydroxyethyl)thiamine diphosphate. Pyruvate + Thiamin diphosphate <=> 2-(alpha-Hydroxyethyl)thiamine diphosphate + CO2 (R00014, EC 1.2.4.1). Catalysed by pyruvate dehydrogenase E1 component subunit alpha: pdhA (HUW48_25385); pyruvate dehydrogenase E1 component subunit beta: HUW48_13285.
Step 2: 2-(alpha-Hydroxyethyl)thiamine diphosphate + Enzyme N6-(lipoyl)lysine <=> [Dihydrolipoyllysine-residue acetyltransferase] S-acetyldihydrolipoyllysine + Thiamin diphosphate (R03270, EC 1.2.4.1). Catalysed by pyruvate dehydrogenase E1 component subunit alpha: pdhA; pyruvate dehydrogenase E1 component subunit beta: HUW48_13285.
Step 3: [Dihydrolipoyllysine-residue acetyltransferase] S-acetyldihydrolipoyllysine => Acetyl-CoA + Enzyme N6-(dihydrolipoyl)lysine. Acetyl-CoA + Enzyme N6-(dihydrolipoyl)lysine <=> CoA + [Dihydrolipoyllysine-residue acetyltransferase] S-acetyldihydrolipoyllysine (R02569, EC 2.3.1.12). Catalysed by pyruvate dehydrogenase E2 component (dihydrolipoyllysine-residue acetyltransferase): HUW48_11035.
  Alternative to steps 1-3: Pyruvate => Acetyl-CoA. Pyruvate + CoA + NAD+ <=> Acetyl-CoA + CO2 + NADH + H+ (R00209, EC 1.2.1.104). Catalysed by pyruvate dehydrogenase E1 component subunit alpha: pdhA; pyruvate dehydrogenase E1 component subunit beta: HUW48_13285; dihydrolipoyl dehydrogenase: lpdA (HUW48_18965), lpdA (HUW48_22900); pyruvate dehydrogenase E2 component (dihydrolipoyllysine-residue acetyltransferase): HUW48_11035.
Step 4: Enzyme N6-(dihydrolipoyl)lysine <=> Enzyme N6-(lipoyl)lysine. Enzyme N6-(dihydrolipoyl)lysine + NAD+ <=> Enzyme N6-(lipoyl)lysine + NADH + H+ (R07618, EC 1.8.1.4). Catalysed by dihydrolipoyl dehydrogenase: lpdA.

## Lipoic acid biosynthesis, plants and bacteria, octanoyl-ACP => dihydrolipoyl-E2/H (module M00881, complete in this genome)
Step 1: Octanoyl-[acp] => [Lipoyl-carrier protein E2]-N6-octanoyl-L-lysine. Octanoyl-[acp] + Lipoyl-carrier protein E2 <=> [Lipoyl-carrier protein E2]-N6-octanoyl-L-lysine + Acyl-carrier protein (R12427, EC 2.3.1.181). Catalysed by lipoyl(octanoyl) transferase: lipB (HUW48_02030).
Step 2: [Lipoyl-carrier protein E2]-N6-octanoyl-L-lysine => Enzyme N6-(dihydrolipoyl)lysine. [Lipoyl-carrier protein E2]-N6-octanoyl-L-lysine + [Fe-S] cluster scaffold protein carrying a [4Fe-4S]2+ cluster + 2 S-Adenosyl-L-methionine + 2 Reduced [2Fe-2S] ferredoxin + 8 H+ <=> Enzyme N6-(dihydrolipoyl)lysine + [Fe-S] cluster scaffold protein + 2 Hydrogen sulfide + 4 Fe2+ + 2 L-Methionine + 2 5'-Deoxyadenosine + 2 Oxidized [2Fe-2S] ferredoxin (R12423, EC 2.8.1.8). Catalysed by lipoyl synthase: lipA (HUW48_20145).
Step 3: From the substrate of step 1: Octanoyl-[acp] => [Glycine cleavage system H]-N6-octanoyl-L-lysine. Octanoyl-[acp] + Glycine cleavage system H <=> [Glycine cleavage system H]-N6-octanoyl-L-lysine + Acyl-carrier protein (R12428, EC 2.3.1.181). Catalysed by lipoyl(octanoyl) transferase: lipB.
Step 4: [Glycine cleavage system H]-N6-octanoyl-L-lysine => Dihydrolipoylprotein. [Glycine cleavage system H]-N6-octanoyl-L-lysine + [Fe-S] cluster scaffold protein carrying a [4Fe-4S]2+ cluster + 2 S-Adenosyl-L-methionine + 2 Reduced [2Fe-2S] ferredoxin + 8 H+ <=> Dihydrolipoylprotein + [Fe-S] cluster scaffold protein + 2 Hydrogen sulfide + 4 Fe2+ + 2 L-Methionine + 2 5'-Deoxyadenosine + 2 Oxidized [2Fe-2S] ferredoxin (R12424, EC 2.8.1.8). Catalysed by lipoyl synthase: lipA.

## Glycine cleavage system (module M00621, complete in this genome)
Step 1: Glycine + Lipoylprotein <=> [Protein]-S8-aminomethyldihydrolipoyllysine + CO2 (R03425, EC 1.4.4.2). Catalysed by glycine cleavage system P protein (glycine dehydrogenase): gcvP (HUW48_14880).
Step 2: [Protein]-S8-aminomethyldihydrolipoyllysine + Tetrahydrofolate <=> Dihydrolipoylprotein + 5,10-Methylenetetrahydrofolate + Ammonia (R04125, EC 2.1.2.10). Catalysed by glycine cleavage system T protein (aminomethyltransferase): gcvT (HUW48_07655).
Step 3: Dihydrolipoylprotein <=> Lipoylprotein. Dihydrolipoylprotein + NAD+ <=> Lipoylprotein + NADH + H+ (R03815, EC 1.8.1.4). Catalysed by dihydrolipoyl dehydrogenase: lpdA.
Step 4: From the substrate of step 2: Glycine + Tetrahydrofolate => Ammonia + 5,10-Methylenetetrahydrofolate. Glycine + Tetrahydrofolate + NAD+ <=> 5,10-Methylenetetrahydrofolate + Ammonia + CO2 + NADH + H+ (R01221, EC 1.4.1.27). Catalysed by glycine cleavage system P protein (glycine dehydrogenase): gcvP; dihydrolipoyl dehydrogenase: lpdA; glycine cleavage system T protein (aminomethyltransferase): gcvT; glycine cleavage system H protein: gcvH (HUW48_20055).

## Further reactions
  2-Oxoglutarate + Thiamin diphosphate => 3-Carboxy-1-hydroxypropyl-ThPP. 2-Oxoglutarate + Thiamin diphosphate <=> 3-Carboxy-1-hydroxypropyl-ThPP + CO2 (R00621, EC 1.2.4.2). Catalysed by 2-oxoglutarate dehydrogenase E1 component: HUW48_22915.
  3-Carboxy-1-hydroxypropyl-ThPP + Enzyme N6-(lipoyl)lysine <=> [Dihydrolipoyllysine-residue succinyltransferase] S-succinyldihydrolipoyllysine + Thiamin diphosphate (R03316, EC 1.2.4.2). Catalysed by 2-oxoglutarate dehydrogenase E1 component: HUW48_22915.
  Links Thiamin diphosphate + 3-Methyl-2-oxobutanoic acid and 2-Methyl-1-hydroxypropyl-ThPP. 3-Methyl-2-oxobutanoic acid + Thiamin diphosphate <=> 2-Methyl-1-hydroxypropyl-ThPP + CO2 (R07599, EC 1.2.4.4). Catalysed by 2-oxoisovalerate dehydrogenase E1 component: HUW48_12005, HUW48_20175.
  Links 2-Methyl-1-hydroxypropyl-ThPP + Enzyme N6-(lipoyl)lysine and Thiamin diphosphate + [Dihydrolipoyllysine-residue (2-methylpropanoyl)transferase] S-(2-methylpropanoyl)dihydrolipoyllysine. 2-Methyl-1-hydroxypropyl-ThPP + Enzyme N6-(lipoyl)lysine <=> [Dihydrolipoyllysine-residue (2-methylpropanoyl)transferase] S-(2-methylpropanoyl)dihydrolipoyllysine + Thiamin diphosphate (R07600, EC 1.2.4.4). Catalysed by 2-oxoisovalerate dehydrogenase E1 component: HUW48_12005, HUW48_20175.
  Links Thiamin diphosphate + 4-Methyl-2-oxopentanoate and 3-Methyl-1-hydroxybutyl-ThPP. 4-Methyl-2-oxopentanoate + Thiamin diphosphate <=> 3-Methyl-1-hydroxybutyl-ThPP + CO2 (R07601, EC 1.2.4.4). Catalysed by 2-oxoisovalerate dehydrogenase E1 component: HUW48_12005, HUW48_20175.
  Links 3-Methyl-1-hydroxybutyl-ThPP + Enzyme N6-(lipoyl)lysine and Thiamin diphosphate + [Dihydrolipoyllysine-residue (2-methylpropanoyl)transferase] S-(3-methylbutanoyl)dihydrolipoyllysine. 3-Methyl-1-hydroxybutyl-ThPP + Enzyme N6-(lipoyl)lysine <=> [Dihydrolipoyllysine-residue (2-methylpropanoyl)transferase] S-(3-methylbutanoyl)dihydrolipoyllysine + Thiamin diphosphate (R07602, EC 1.2.4.4). Catalysed by 2-oxoisovalerate dehydrogenase E1 component: HUW48_12005, HUW48_20175.
  Links Thiamin diphosphate + (S)-3-Methyl-2-oxopentanoic acid and 2-Methyl-1-hydroxybutyl-ThPP. (S)-3-Methyl-2-oxopentanoic acid + Thiamin diphosphate <=> 2-Methyl-1-hydroxybutyl-ThPP + CO2 (R07603, EC 1.2.4.4). Catalysed by 2-oxoisovalerate dehydrogenase E1 component: HUW48_12005, HUW48_20175.
  Links 2-Methyl-1-hydroxybutyl-ThPP + Enzyme N6-(lipoyl)lysine and Thiamin diphosphate + [Dihydrolipoyllysine-residue (2-methylpropanoyl)transferase] S-(2-methylbutanoyl)dihydrolipoyllysine. 2-Methyl-1-hydroxybutyl-ThPP + Enzyme N6-(lipoyl)lysine <=> [Dihydrolipoyllysine-residue (2-methylpropanoyl)transferase] S-(2-methylbutanoyl)dihydrolipoyllysine + Thiamin diphosphate (R07604, EC 1.2.4.4). Catalysed by 2-oxoisovalerate dehydrogenase E1 component: HUW48_12005, HUW48_20175.
  [Dihydrolipoyllysine-residue succinyltransferase] S-glutaryldihydrolipoyllysine => Enzyme N6-(dihydrolipoyl)lysine + Glutaryl-CoA. Glutaryl-CoA + Enzyme N6-(dihydrolipoyl)lysine <=> CoA + [Dihydrolipoyllysine-residue succinyltransferase] S-glutaryldihydrolipoyllysine (R02571, EC 2.3.1.61). Catalysed by 2-oxoglutarate dehydrogenase E2 component (dihydrolipoamide succinyltransferase): HUW48_19285, odhB (HUW48_22910).
  [Dihydrolipoyllysine-residue succinyltransferase] S-succinyldihydrolipoyllysine => Succinyl-CoA + Enzyme N6-(dihydrolipoyl)lysine. Succinyl-CoA + Enzyme N6-(dihydrolipoyl)lysine <=> CoA + [Dihydrolipoyllysine-residue succinyltransferase] S-succinyldihydrolipoyllysine (R02570, EC 2.3.1.61). Catalysed by 2-oxoglutarate dehydrogenase E2 component (dihydrolipoamide succinyltransferase): HUW48_19285, odhB.

## Modules complete in this genome
  Glycine cleavage system (M00621)
  Pyruvate oxidation, pyruvate => acetyl-CoA (M00307)
  Lipoic acid biosynthesis, plants and bacteria, octanoyl-ACP => dihydrolipoyl-E2/H (M00881)
